# Folate transport and metabolism - Geomonas oryzisoli
KEGG pathway ger04981
Organism: Geomonas oryzisoli (Prokaryotes > Bacteria > Thermodesulfobacteriota > Geomonas)
Derived from the reference map by orthology, which does not show that the pathway is active here.
Only part of this genome's gene assignments is listed here.
Class: Organismal Systems > Digestive system

## Genes
- KP004_06690: dihydrofolate reductase [K00287; EC 1.5.1.3]
- KP004_17670: homocysteine S-methyltransferase family protein [K00548; EC 2.1.1.13]
- KP004_05085: serine hydroxymethyltransferase [K00600; EC 2.1.2.1]
- KP004_15425: 5-formyltetrahydrofolate cyclo-ligase [K01934; EC 6.3.3.2]
